S-adenosyl-L-methionine biosynthesis in Roseobacter cerasinus

Class: Amino-acid biosynthesis. Proteins placed by automatic annotation (unreviewed entries).

Sub-pathway: S-adenosyl-L-methionine from L-methionine
Step 1 of 1: methionine adenosyltransferase (EC 2.5.1.6). Genes: metK (So717_30900, A0A640VU04)
  L-methionine + ATP + H2O = S-adenosyl-L-methionine + phosphate + diphosphate [RHEA:21080]
